Organism: Cardamine hirsuta
Source: MapMan bin assignment (PLAZA 5.0)

Genes assigned to this bin (1):
- CARHR123970

MapMan bin: External stimuli response > light > UV-A/blue light > phototropin-mediated photoperception > phototropin signalling factor (RPT2)
Identifier: 26.1.2.2.4
Parent bin: External stimuli response > light > UV-A/blue light > phototropin-mediated photoperception
